A KEGG organism pathway
Organism: Saccharolobus sp. A20 (Prokaryotes > Archaea > Thermoproteota > Saccharolobus)
Projected from a reference pathway through KEGG orthologs, so not all of it need apply to this organism.

[Genes]
  BFU36_02580: preprotein translocase subunit SecY [K03076]
  BFU36_01565: signal recognition particle [K03106; EC 3.6.5.4]
  ffs (BFU36_05550): signal recognition particle sRNA [K01983]
  BFU36_05115: signal recognition particle [K03105]
  BFU36_03310: twin arginine-targeting protein translocase [K03116]
  BFU36_03315: hypothetical protein [K03116]
  BFU36_12330: twin arginine-targeting protein translocase [K03116]
  BFU36_03320: twin arginine-targeting protein translocase TatC [K03118]
  BFU36_00540: hypothetical protein [K13280; EC 3.4.21.89]
  BFU36_02030: signal peptidase I [K13280; EC 3.4.21.89]

Name of this pathway: Protein export - Saccharolobus sp. A20
KEGG pathway sula03060
Class: Genetic Information Processing > Folding, sorting and degradation
